Organism: Hordeum vulgare
Source: MapMan bin assignment (PLAZA 5.0)

Genes assigned to this bin (3):
- Horvu_MOREX_7H01G546600
- Horvu_MOREX_4H01G509500
- Horvu_MOREX_4H01G394100

MapMan bin: Cell wall organisation > hemicellulose > xyloglucan > modification and degradation > 1,2-alpha-fucosidase
Identifier: 21.2.1.2.3
Parent bin: Cell wall organisation > hemicellulose > xyloglucan > modification and degradation
